S-adenosylmethioninamine biosynthesis in Dickeya fangzhongdai

Class: Amine and polyamine biosynthesis. Proteins placed by automatic annotation (unreviewed entries).

Sub-pathway: S-adenosylmethioninamine from S-adenosyl-L-methionine
Step 1 of 1: adenosylmethionine decarboxylase (EC 4.1.1.50). Genes: speD (CVE23_16870, A0A2K8QPS2)
  S-adenosyl-L-methionine + H(+) = S-adenosyl 3-(methylsulfanyl)propylamine + CO2 [RHEA:15981]
